DNA replication in Raineya orbicola

Class: Genetic information processing. Proteins placed by automatic annotation (unreviewed entries).

Member: ribonucleoside-diphosphate reductase (EC 1.17.4.1). Genes: Rain11_1438 (A0A2N3IG50)
  a 2'-deoxyribonucleoside 5'-diphosphate + [thioredoxin]-disulfide + H2O = a ribonucleoside 5'-diphosphate + [thioredoxin]-dithiol [RHEA:23252]
Other members. Genes: Rain11_1614 (A0A2N3IEA2)
